Organism: Punica granatum
Source: MapMan bin assignment (PLAZA 5.0)

Genes assigned to this bin (3):
- PGR042G1618
- PGR083G2103
- PGR102G0673

MapMan bin: Photosynthesis > CAM/C4 photosynthesis > phosphoenolpyruvate (PEP) carboxylase activity > PEP carboxylase
Identifier: 1.4.1.1
Parent bin: Photosynthesis > CAM/C4 photosynthesis > phosphoenolpyruvate (PEP) carboxylase activity
